Aunip
Organism: Mus musculus (translated from human by orthology)
Evidence: text mining, prediction, high-throughput screens or automatic expansion of pathway diagrams; not curated as such by hand
Identifier: E9Q6Z5
Protein name: Aurora kinase A- and ninein-interacting protein

Text-mined or predicted regulation:
1. E2f4 (Transcription factor E2F4) regulates transcription of Aunip [ENCODE-proximal, PAZAR, DoRothEA confidence D; PMID 21247883]
2. Transcription factors without a cited paper, each regulates transcription of Aunip: Ctcf, Stat1 [PAZAR, DoRothEA confidence D]; Egr1 [JASPAR, PAZAR, DoRothEA confidence C]; Tfap2c [ENCODE-proximal, PAZAR, DoRothEA confidence D]